FoF1-type ATP synthase in Longitalea SCSIO 12813

Genome GCF_030845195.1 (Bacteroidota); 8 of 12 orthologous groups present.

- AtpA, FoF1-type ATP synthase, alpha subunit (COG0056; EC 7.1.2.2): RA156_RS14925 (WP_306641236.1, 525 aa)
- AtpD, FoF1-type ATP synthase, beta subunit (COG0055; EC 7.1.2.2): RA156_RS00265 (WP_306641814.1, 503 aa)
- AtpG, FoF1-type ATP synthase, gamma subunit (COG0224; EC 7.1.2.2): RA156_RS14920 (WP_306641235.1, 292 aa)
- AtpH, FoF1-type ATP synthase, delta subunit (COG0712; EC 7.1.2.2): RA156_RS14930 (WP_306641237.1, 186 aa)
- AtpC, FoF1-type ATP synthase, epsilon subunit (COG0355; EC 7.1.2.2): RA156_RS00270 (WP_306641815.1, 77 aa)
- AtpB, FoF1-type ATP synthase, membrane subunit a (COG0356; EC 7.1.2.2): RA156_RS14945 (WP_306641240.1, 384 aa)
- AtpF, FoF1-type ATP synthase, membrane subunit b or b' (COG0711; EC 7.1.2.2): RA156_RS14935 (WP_306641238.1, 165 aa)
- AtpE, FoF1-type ATP synthase, membrane subunit c/Archaeal/vacuolar-type H+-ATPase, subunit K (COG0636; EC 7.1.2.2): RA156_RS14940 (WP_306641239.1, 81 aa)
Not found in this genome: AtpI (COG3312), AtpZ (COG5336), Atp1 (COG5756), AtpR (COG5757)
